EMBL GEMs Streptococcus macacae NCTC 11558: Arginine and proline metabolism
Organism: Streptococcus macacae NCTC 11558
16 reactions and 15 genes.
The model file names no subsystems; reactions are grouped by the subsystem or pathway that their identifiers have in BiGG, VMH, KEGG or MetaCyc, so a group may be only a fragment of its pathway.

- N2-Acetyl-L-ornithine + 2-Oxoglutarate <=> N-Acetyl-L-glutamate 5-semialdehyde + L-Glutamate in the cytosol. Acetylornithine transaminase (EC 2.6.1.11), encoded by WP_003079088.1 or WP_040841571.1.
- N-Acetyl-L-glutamate 5-semialdehyde + Nicotinamide adenine dinucleotide phosphate + Phosphate <=> N-Acetyl-L-glutamyl 5-phosphate + H+ + Nicotinamide adenine dinucleotide phosphate - reduced in the cytosol. N-acetyl-g-glutamyl-phosphate reductase (EC 1.2.1.38), encoded by WP_003080130.1.
- N-Acetyl-L-glutamate 5-semialdehyde + H2O => Acetate + L-Glutamate 5-semialdehyde in the cytosol. N-acetylornithine deacetylase, no gene assigned.
- L-Glutamate 5-semialdehyde => 1-Pyrroline-5-carboxylate + H+ + H2O in the cytosol. L-glutamate 5-semialdehyde dehydratase (spontaneous), spontaneous (no gene).
- 1-Pyrroline-5-carboxylate + 2 H+ + Nicotinamide adenine dinucleotide phosphate - reduced => Nicotinamide adenine dinucleotide phosphate + L-Proline in the cytosol. Pyrroline-5-carboxylate reductase (EC 1.5.1.2), encoded by WP_003080000.1.
- 1-Pyrroline-5-carboxylate + 2 H+ + Nicotinamide adenine dinucleotide - reduced => Nicotinamide adenine dinucleotide + L-Proline in the cytosol. Pyrroline-5-carboxylate reductase(nadh) (EC 1.5.99.8), encoded by WP_003080000.1.
- Acetyl-CoA + L-Glutamate => N-Acetyl-L-glutamate + Coenzyme A + H+ in the cytosol. N-acetylglutamate synthase (EC 2.3.1.1), encoded by WP_003081851.1.
- N-Acetyl-L-glutamate + ATP => N-Acetyl-L-glutamyl 5-phosphate + ADP in the cytosol. Acetylglutamate kinase (EC 2.7.2.8), encoded by WP_003079304.1.
- ATP + L-Glutamate => ADP + L-Glutamate 5-phosphate in the cytosol. Glutamate 5-kinase (EC 2.7.2.11), encoded by WP_003080163.1.
- L-Glutamate 5-phosphate + H+ + Nicotinamide adenine dinucleotide phosphate - reduced => L-Glutamate 5-semialdehyde + Nicotinamide adenine dinucleotide phosphate + Phosphate in the cytosol. Glutamate-5-semialdehyde dehydrogenase (EC 1.2.1.41), encoded by WP_003081630.1.
- 2 ATP + L-Glutamine + H2O + Bicarbonate => 2 ADP + Carbamoyl phosphate + L-Glutamate + 2 H+ + Phosphate in the cytosol. Carbamoyl-phosphate synthase (glutamine-hydrolysing) (EC 6.3.5.5), encoded by WP_003079376.1 and WP_003079902.1.
- Carbamoyl phosphate + Ornithine <=> L-Citrulline + H+ + Phosphate in the cytosol. Ornithine carbamoyltransferase (EC 2.1.3.3), encoded by WP_003080682.1 or WP_003081109.1.
- L-Aspartate + ATP + L-Citrulline => AMP + N(omega)-(L-Arginino)succinate + H+ + Diphosphate in the cytosol. Argininosuccinate synthase (EC 6.3.4.5), encoded by WP_003079694.1.
- N(omega)-(L-Arginino)succinate <=> L-Arginine + Fumarate in the cytosol. Argininosuccinate lyase (EC 4.3.2.1), encoded by WP_003081899.1.
- H2O + Nicotinamide adenine dinucleotide + Succinic semialdehyde => 2 H+ + Nicotinamide adenine dinucleotide - reduced + Succinate in the cytosol. Succinate-semialdehyde dehydrogenase (NAD) (EC 1.2.1.24), encoded by WP_003081126.1.
- H2O + Nicotinamide adenine dinucleotide phosphate + Succinic semialdehyde => 2 H+ + Nicotinamide adenine dinucleotide phosphate - reduced + Succinate in the cytosol. Succinate-semialdehyde dehydrogenase (NADP) (EC 1.2.1.79), encoded by WP_003081126.1.